EMBL GEMs Starkeya novella DSM 506: Alanine and Aspartate Metabolism
Organism: Starkeya novella DSM 506
6 reactions and 10 genes.
The model file names no subsystems; reactions are grouped by the subsystem or pathway that their identifiers have in BiGG, VMH, KEGG or MetaCyc, so a group may be only a fragment of its pathway.

1. Alanine racemase (ALAR), EC 5.1.1.1
   L-Alanine <-> D-Alanine  (cytosol)
   Genes: WP_013165902.1

2. D-Amino acid dehydrogenase (DAAD), EC 1.4.99.1
   D-Alanine + FAD + H2O -> FADH2 + Ammonium + Pyruvate  (cytosol)
   Genes: WP_013165333.1

3. L-alanine transaminase (ALATA_L), EC 2.6.1.2
   2-Oxoglutarate + L-Alanine <-> L-Glutamate + Pyruvate  (cytosol)
   Genes: WP_013166179.1 or WP_013167745.1

4. Aspartate transaminase (ASPTA), EC 2.6.1.1
   2-Oxoglutarate + L-Aspartate <-> L-Glutamate + Oxaloacetate  (cytosol)
   Genes: WP_013164929.1 or WP_013166197.1 or WP_013167166.1 or WP_081441023.1

5. L-asparaginase (ASNN), EC 3.5.1.38
   L-Asparagine + H2O -> L-Aspartate + Ammonium  (cytosol)
   Genes: WP_013168666.1

6. L-aspartate oxidase (ASPO1), EC 1.4.3.2
   L-Aspartate + H2O + O2 -> Hydrogen peroxide + Ammonium + Oxaloacetate  (cytosol)
   Genes: WP_013165329.1

Genes: WP_013165902.1, WP_013166179.1, WP_013167745.1, WP_013168666.1, WP_013165329.1, WP_013164929.1, WP_013166197.1, WP_013167166.1, WP_081441023.1, WP_013165333.1